RNA processing > mRNA silencing > miRNA pathway > miRNA recruiting factor (AGO1/AGO10)
Helianthus annuus, MapMan bin assignment (PLAZA 5.0)

Identifier: 16.9.2.7
Parent bin: RNA processing > mRNA silencing > miRNA pathway

Genes assigned to this bin (4):
HanXRQChr03g0087191, HanXRQChr05g0141111, HanXRQChr06g0183501, HanXRQChr17g0552381
